XMP biosynthesis via de novo pathway in Thermanaerovibrio velox DSM 12556

Class: Purine metabolism. Proteins placed by automatic annotation (unreviewed entries).

Sub-pathway: XMP from IMP
Step 1 of 1: IMP dehydrogenase (EC 1.1.1.205). Genes: guaB (TheveDRAFT_0800, H0URL0)
  IMP + NAD(+) + H2O = XMP + NADH + H(+) [RHEA:11708]
